Organism: Trochodendron aralioides
Source: MapMan bin assignment (PLAZA 5.0)

Genes assigned to this bin (1):
- TAR383G0582

MapMan bin: Protein biosynthesis > organelle machinery > mitochondrial ribosome > small ribosomal subunit proteome > component mtRPS6
Identifier: 17.7.1.2.5
Parent bin: Protein biosynthesis > organelle machinery > mitochondrial ribosome > small ribosomal subunit proteome
